A KEGG organism pathway
Organism: Felis catus (domestic cat) (Eukaryotes > Animals > Mammals > Carnivora)
Genes are placed on KEGG's reference pathway by orthology. The organism may not use every step.

Interactions and regulation (reference wiring, genes placed by orthology):
* IFNG activates PSME1 group (PSME1, PSME2, PSME3, 123382820 [PSME3]).
* TNF activates PSME1 group.
* TAPBP binds FLAI-K group (FLAI-K, FLA-I, 101080285 [MHC1], 101080790 [MHC1], 101081297 [MHC1], 101082822 [MHC1], 101094232 [MHC1], 101099296 [MHC1], 105260551 [MHC1], 111556177 [MHC1], 123385326 [MHC1]) and TAP1 group (TAP1, TAP2, 111560442 [ABCB2], 111556311 [ABCB3]).
* FLAI-K group changes state to FLAI-K group.
* FLAI-K group activates 111559549 [TRBV] and KLRD1 group (KLRD1, KIR3DL3, 101100397 [KLRC1], 101100648 [KLRC1], 101100897 [KLRC1], 111561475 [KLRC1], 123386529 [KLRC1], 123386856 [KLRC1]).
* CD8A/CD8B binds FLAI-K group.
* LGMN activates CD74.
* CD74 changes state to CD74.
* CTSB group (CTSB, PDP, CTSS, 101080443 [CTSL], 101082639 [CTSL], 101082891 [CTSL], 101086605 [CTSL], 101087880 [CTSL], 101101202 [CTSL], 105259631 [CTSL], 111559122 [CTSL], 111559123 [CTSL], 111559124 [CTSL]) activates CD74.
* DRA group (DRA, 101082653 [MHC2], 101082906 [MHC2], 101084108 [MHC2], 101084962 [MHC2], 101088734 [MHC2], 101090265 [MHC2], 101090518 [MHC2], 101090771 [MHC2], 101098301 [MHC2], FECA-DRB, 111556169 [MHC2], 111556173 [MHC2], 111556176 [MHC2], 111558969 [MHC2], 111558970 [MHC2], 111560440 [MHC2], 111560441 [MHC2], 111560443 [MHC2], 111560444 [MHC2], 111560445 [MHC2]) activates CD74.
* CD4 binds DRA group.
* DRA group activates 111559549 [TRBV].
* CIITA activates RFX5/RFXANK/RFXAP and NFYA/NFYB/NFYC.
* DRA group changes state to DRA group.

Genes:
* CTSB (101084873): cathepsin B isoform X1 [K01363; EC 3.4.22.1]
* 101080443: procathepsin L-like [K01365; EC 3.4.22.15]
* 101082639: procathepsin L-like [K01365; EC 3.4.22.15]
* 101082891: cathepsin L1-like [K01365; EC 3.4.22.15]
* 101086605: procathepsin L [K01365; EC 3.4.22.15]
* 101087880: procathepsin L-like [K01365; EC 3.4.22.15]
* 101101202: LOW QUALITY PROTEIN: cathepsin L1-like [K01365; EC 3.4.22.15]
* 105259631: procathepsin L-like isoform X2 [K01365; EC 3.4.22.15]
* 111559122: LOW QUALITY PROTEIN: procathepsin L-like [K01365; EC 3.4.22.15]
* 111559123: procathepsin L-like [K01365; EC 3.4.22.15]
* 111559124: cathepsin L [K01365; EC 3.4.22.15]
* PDP (751112): procathepsin L isoform X1 [K01365; EC 3.4.22.15]
* CTSS (101083283): cathepsin S isoform X1 [K01368; EC 3.4.22.27]
* LGMN (101098470): legumain [K01369; EC 3.4.22.34]
* TNF (493755): tumor necrosis factor precursor [K03156]
* 101080710: LOW QUALITY PROTEIN: heat shock cognate 71 kDa protein-like [K03283]
* HSPA8 (101087422): heat shock cognate 71 kDa protein [K03283]
* HSPA2 (101088003): heat shock-related 70 kDa protein 2 [K03283, K26598]
* 101091022: heat shock 70 kDa protein 1-like [K03283]
* 101099237: LOW QUALITY PROTEIN: heat shock cognate 71 kDa protein-like [K03283]
* 105260573: heat shock 70 kDa protein 1 [K03283]
* HSP90AA1 (101094857): heat shock protein HSP 90-alpha [K04079]
* HSP90AB1 (101095825): LOW QUALITY PROTEIN: heat shock protein HSP 90-beta [K04079]
* IFNG (493965): interferon gamma precursor [K04687]
* TAP1 (101083591): antigen peptide transporter 1 [K05653; EC 7.4.2.14]
* 111560442: antigen peptide transporter 1-like [K05653; EC 7.4.2.14]
* TAP2 (101089770): LOW QUALITY PROTEIN: antigen peptide transporter 2 [K05654; EC 7.4.2.14]
* 111556311: LOW QUALITY PROTEIN: antigen peptide transporter 2-like [K05654; EC 7.4.2.14]
* CD4 (493775): T-cell surface glycoprotein CD4 precursor [K06454]
* CD8A (493799): T-cell surface glycoprotein CD8 alpha chain precursor [K06458]
* CD8B (493948): T-cell surface glycoprotein CD8 beta chain precursor [K06459]
* CD74 (101085953): HLA class II histocompatibility antigen gamma chain isoform X1 [K06505]
* KLRD1 (101086731): natural killer cells antigen CD94 isoform X1 [K06516]
* 101100397: NKG2-A\/NKG2-B type II integral membrane protein-like [K06541]
* 101100648: NKG2-A\/NKG2-B type II integral membrane protein-like isoform X1 [K06541]
* 101100897: NKG2-F type II integral membrane protein-like isoform X1 [K06541]
* 111561475: NKG2-A\/NKG2-B type II integral membrane protein-like isoform X1 [K06541]
* 123386529: NKG2-A\/NKG2-B type II integral membrane protein-like isoform X1 [K06541]
* 123386856: NKG2-A\/NKG2-B type II integral membrane protein-like [K06541]
* PSME1 (101099973): proteasome activator complex subunit 1 [K06696]
* PSME2 (101100476): proteasome activator complex subunit 2 [K06697]
* PSME3 (101101426): proteasome activator complex subunit 3 isoform X2 [K06698]
* 123382820: proteasome activator subunit 3 (PA28 gamma) [K06698]
* 101080285: MHC class I antigen [K06751]
* 101080790: BOLA class I histocompatibility antigen, alpha chain BL3-7-like [K06751]
* 101081297: LOW QUALITY PROTEIN: class I histocompatibility antigen, Gogo-B*0101 alpha chain-like [K06751]
* 101082822: MHC class I antigen [K06751]
* 101094232: MHC class I antigen [K06751]
* FLAI-K (101095479): saoe class I histocompatibility antigen, A alpha chain-like precursor [K06751]
* 101099296: MHC class I antigen [K06751]
* 105260551: MHC class I antigen [K06751]
* 111556177: HLA class I histocompatibility antigen, B-45 alpha chain-like isoform X1 [K06751]
* 123385326: MHC class I antigen [K06751]
* FLA-I (751822): MHC class I antigen precursor [K06751]
* DRA (100169654): MHC class II antigen DRA precursor [K06752]
* 101082653: DLA class II histocompatibility antigen, DR-1 beta chain [K06752]
* 101082906: HLA class II histocompatibility antigen, DO beta chain isoform X2 [K06752]
* 101084108: HLA class II histocompatibility antigen, DM alpha chain [K06752]
* 101084962: HLA class II histocompatibility antigen, DP beta 1 chain [K06752]
* 101088734: MHC class II antigen [K06752]
* DRA (101088996): HLA class II histocompatibility antigen, DR alpha chain-like precursor [K06752]
* 101090265: HLA class II histocompatibility antigen, DM beta chain isoform X1 [K06752]
* 101090518: MHC class II antigen [K06752]
* 101090771: MHC class II antigen [K06752]
* 101098301: MHC class II antigen [K06752]
* FECA-DRB (102899262): DLA class II histocompatibility antigen, DR-1 beta chain-like [K06752]
* 111556169: MHC class II antigen [K06752]
* 111556173: MHC class II antigen [K06752]
* 111556176: MHC class II antigen [K06752]
* 111558969: MHC class II antigen [K06752]
* 111558970: HLA class II histocompatibility antigen, DR alpha chain-like [K06752]
* 111560440: DLA class II histocompatibility antigen, DR-1 beta chain-like [K06752]
* 111560441: MHC class II antigen [K06752]
* 111560443: MHC class II antigen [K06752]
* 111560444: HLA class II histocompatibility antigen, DO alpha chain-like [K06752]
* 111560445: LOW QUALITY PROTEIN: HLA class II histocompatibility antigen, DP alpha 1 chain-like [K06752]
* KIR3DL3 (101084434): LOW QUALITY PROTEIN: killer cell immunoglobulin-like receptor 3DL3 [K07980]
* CANX (101085686): calnexin [K08054]
* B2M (494145): beta-2-microglobulin precursor [K08055]
* PDIA3 (101097245): protein disulfide-isomerase A3 [K08056; EC 5.3.4.1]
* CALR (101087384): calreticulin [K08057]
* TAPBP (101091023): TAP binding protein (tapasin) [K08058]
* IFI30 (101093838): interferon, gamma-inducible protein 30 [K08059]
* CIITA (101087372): MHC class II transactivator isoform X1 [K08060; EC 2.7.11.1]
* RFX5 (101099317): LOW QUALITY PROTEIN: DNA-binding protein RFX5 [K08061]
* RFXANK (101098525): DNA-binding protein RFXANK isoform X1 [K08062]
* RFXAP (101088294): regulatory factor X-associated protein [K08063]
* NFYA (101098871): nuclear transcription factor Y subunit alpha isoform X6 [K08064]
* NFYB (101083016): nuclear transcription factor Y subunit beta isoform X1 [K08065]
* NFYC (101099313): nuclear transcription factor Y subunit gamma isoform X3 [K08066]
* HSPA4 (101097784): heat shock 70 kDa protein 4 isoform X1 [K09489]
* HSPA5 (101083630): 78 kDa glucose-regulated protein [K09490; EC 5.6.1.10]
* 111559549: uncharacterized protein LOC111559549 [K10785]
* TAPBPL (101091880): tapasin-related protein [K28445]

The pathway described above: Antigen processing and presentation - Felis catus (domestic cat)
KEGG pathway fca04612
Class: Organismal Systems > Immune system
